Lipoprotein biosynthesis (signal peptide cleavage) in Peptoniphilus indolicus ATCC 29427

Class: Protein modification. Proteins placed by automatic annotation (unreviewed entries).

Other members. Genes: lspA (HMPREF9129_2091, G4D6R1)
